TRNA-queuosine biosynthesis in Virgibacillus indicus

Class: tRNA modification. Proteins placed by automatic annotation (unreviewed entries).

Member: preQ1 synthase (EC 1.7.1.13). Genes: queF (CIL03_13595, A0A265N836)
  7-aminomethyl-7-carbaguanine + 2 NADP(+) = 7-cyano-7-carbaguanine + 2 NADPH + 3 H(+) [RHEA:13409]
Member: tRNA-guanosine(34) preQ1 transglycosylase (EC 2.4.2.29). Genes: tgt (CIL03_01520, A0A265NDJ2)
  7-aminomethyl-7-carbaguanine + guanosine(34) in tRNA = 7-aminomethyl-7-carbaguanosine(34) in tRNA + guanine [RHEA:24104]
Member: S-adenosylmethionine:tRNA ribosyltransferase-isomerase (EC 2.4.99.17). Genes: queA (CIL03_01515, A0A265NEG4)
  7-aminomethyl-7-carbaguanosine(34) in tRNA + S-adenosyl-L-methionine = epoxyqueuosine(34) in tRNA + adenine + L-methionine + 2 H(+) [RHEA:32155]
Member: epoxyqueuosine reductase (EC 1.17.99.6). Genes: queG (CIL03_14250, A0A265N790)
  epoxyqueuosine(34) in tRNA + AH2 = queuosine(34) in tRNA + A + H2O [RHEA:32159]
